Peptidoglycan biosynthesis in Vagococcus fluvialis bH819

Class: Cell wall biogenesis. Proteins placed by automatic annotation (unreviewed entries).

Member: D-alanine--D-alanine ligase (EC 6.3.2.4). Genes: ddl (FM121_06095, A0A1X6WMV2), ddl (FM121_06170, A0A1X6WN36)
  2 D-alanine + ATP = D-alanyl-D-alanine + ADP + phosphate + H(+) [RHEA:11224]
Member: UDP-N-acetylmuramate dehydrogenase (EC 1.3.1.98). Genes: murB (FM121_03015, A0A1X6WLA6)
  UDP-N-acetyl-alpha-D-muramate + NADP(+) = UDP-N-acetyl-3-O-(1-carboxyvinyl)-alpha-D-glucosamine + NADPH + H(+) [RHEA:12248]
Member: glutamate racemase (EC 5.1.1.3). Genes: murI (FM121_11765, A0A1X6WT18)
  L-glutamate = D-glutamate [RHEA:12813]
Member: UDP-N-acetylmuramoyl-L-alanine--D-glutamate ligase (EC 6.3.2.9). Genes: murD (FM121_04655, A0A1X6WM70)
  UDP-N-acetyl-alpha-D-muramoyl-L-alanine + D-glutamate + ATP = UDP-N-acetyl-alpha-D-muramoyl-L-alanyl-D-glutamate + ADP + phosphate + H(+) [RHEA:16429]
Member: UDP-N-acetylglucosamine 1-carboxyvinyltransferase (EC 2.5.1.7). Genes: murA (FM121_09975, A0A1X6WQ71), murA (FM121_10460, A0A1X6WQE8)
  phosphoenolpyruvate + UDP-N-acetyl-alpha-D-glucosamine = UDP-N-acetyl-3-O-(1-carboxyvinyl)-alpha-D-glucosamine + phosphate [RHEA:18681]
Member: phospho-N-acetylmuramoyl-pentapeptide-transferase (EC 2.7.8.13). Genes: mraY (FM121_04660, A0A1X6WNX2)
  UDP-N-acetyl-alpha-D-muramoyl-L-alanyl-gamma-D-glutamyl-L-lysyl-D-alanyl-D-alanine + di-trans,octa-cis-undecaprenyl phosphate = Mur2Ac(oyl-L-Ala-gamma-D-Glu-L-Lys-D-Ala-D-Ala)-di-trans,octa-cis-undecaprenyl diphosphate + UMP [RHEA:21920]
Member: undecaprenyldiphospho-muramoylpentapeptide beta-N-acetylglucosaminyltransferase (EC 2.4.1.227). Genes: murG (FM121_04650, A0A1X6WM06), murG (FM121_08765, A0A1X6WPI4)
  Mur2Ac(oyl-L-Ala-gamma-D-Glu-L-Lys-D-Ala-D-Ala)-di-trans,octa-cis-undecaprenyl diphosphate + UDP-N-acetyl-alpha-D-glucosamine = beta-D-GlcNAc-(1->4)-Mur2Ac(oyl-L-Ala-gamma-D-Glu-L-Lys-D-Ala-D-Ala)-di-trans,octa-cis-undecaprenyl diphosphate + UDP + H(+) [RHEA:23192]
Member: UDP-N-acetylmuramate--L-alanine ligase (EC 6.3.2.8). Genes: murC (FM121_07210, A0A1X6WNH2)
  UDP-N-acetyl-alpha-D-muramate + L-alanine + ATP = UDP-N-acetyl-alpha-D-muramoyl-L-alanine + ADP + phosphate + H(+) [RHEA:23372]
Member: UDP-N-acetylmuramoyl-tripeptide--D-alanyl-D-alanine ligase (EC 6.3.2.10). Genes: murF (FM121_06090, A0A1X6WN49)
  D-alanyl-D-alanine + UDP-N-acetyl-alpha-D-muramoyl-L-alanyl-gamma-D-glutamyl-meso-2,6-diaminopimelate + ATP = UDP-N-acetyl-alpha-D-muramoyl-L-alanyl-gamma-D-glutamyl-meso-2,6-diaminopimeloyl-D-alanyl-D-alanine + ADP + phosphate + H(+) [RHEA:28374]
  UDP-N-acetyl-alpha-D-muramoyl-L-alanyl-gamma-D-glutamyl-L-lysine + D-alanyl-D-alanine + ATP = UDP-N-acetyl-alpha-D-muramoyl-L-alanyl-gamma-D-glutamyl-L-lysyl-D-alanyl-D-alanine + ADP + phosphate + H(+) [RHEA:16085]
Member: lipid II isoglutaminyl synthase (glutamine-hydrolyzing) (EC 6.3.5.13); glutaminase (EC 3.5.1.2). Genes: gatD (FM121_13880, A0A1X6WSC3)
  beta-D-GlcNAc-(1->4)-Mur2Ac(oyl-L-Ala-gamma-D-Glu-L-Lys-D-Ala-D-Ala)-di-trans,octa-cis-undecaprenyl diphosphate + L-glutamine + ATP + H2O = beta-D-GlcNAc-(1->4)-Mur2Ac(oyl-L-Ala-D-isoglutaminyl-L-Lys-D-Ala-D-Ala)-di-trans,octa-cis-undecaprenyl diphosphate + L-glutamate + ADP + phosphate + H(+) [RHEA:57928]
  L-glutamine + H2O = L-glutamate + NH4(+) [RHEA:15889]
Member: lipid II isoglutaminyl synthase (glutamine-hydrolyzing) (EC 6.3.5.13). Genes: murT (FM121_13875, A0A1X6WS55)
  beta-D-GlcNAc-(1->4)-Mur2Ac(oyl-L-Ala-gamma-D-Glu-L-Lys-D-Ala-D-Ala)-di-trans,octa-cis-undecaprenyl diphosphate + L-glutamine + ATP + H2O = beta-D-GlcNAc-(1->4)-Mur2Ac(oyl-L-Ala-D-isoglutaminyl-L-Lys-D-Ala-D-Ala)-di-trans,octa-cis-undecaprenyl diphosphate + L-glutamate + ADP + phosphate + H(+) [RHEA:57928]
  beta-D-GlcNAc-(1->4)-Mur2Ac(oyl-L-Ala-gamma-D-Glu-L-Lys-D-Ala-D-Ala)-di-trans,octa-cis-undecaprenyl diphosphate + ATP = beta-D-GlcNAc-(1->4)-Mur2Ac(oyl-L-Ala-gamma-D-O-P-Glu-L-Lys-D-Ala-D-Ala)-di-trans,octa-cis-undecaprenyl diphosphate + ADP [RHEA:59488]
  beta-D-GlcNAc-(1->4)-Mur2Ac(oyl-L-Ala-gamma-D-O-P-Glu-L-Lys-D-Ala-D-Ala)-di-trans,octa-cis-undecaprenyl diphosphate + NH4(+) = beta-D-GlcNAc-(1->4)-Mur2Ac(oyl-L-Ala-D-isoglutaminyl-L-Lys-D-Ala-D-Ala)-di-trans,octa-cis-undecaprenyl diphosphate + phosphate + H(+) [RHEA:57932]
Other members. Genes: FM121_08165 (A0A1X6WP64), murE (FM121_06725, A0A1X6WQ55)
